S-adenosyl-L-methionine biosynthesis in Polyangium fumosum

Class: Amino-acid biosynthesis. Proteins placed by automatic annotation (unreviewed entries).

Sub-pathway: S-adenosyl-L-methionine from L-methionine
Step 1 of 1: methionine adenosyltransferase (EC 2.5.1.6). Genes: metK (E8A74_28830, A0A4U1J5F8)
  L-methionine + ATP + H2O = S-adenosyl-L-methionine + phosphate + diphosphate [RHEA:21080]
